Organism: Terriglobus saanensis SP1PR4. Proteins placed by automatic annotation (unreviewed entries).

Sub-pathway: biotin from 7,8-diaminononanoate
Step 2 of 2: biotin synthase (EC 2.8.1.6). Genes: bioB (AciPR4_3606, E8UZL6)
  (4R,5S)-dethiobiotin + (sulfur carrier)-SH + 2 reduced [2Fe-2S]-[ferredoxin] + 2 S-adenosyl-L-methionine = (sulfur carrier)-H + biotin + 2 5'-deoxyadenosine + 2 L-methionine + 2 oxidized [2Fe-2S]-[ferredoxin] [RHEA:22060]

Not placed at a step:
Member: 8-amino-7-oxononanoate synthase (EC 2.3.1.47). Genes: AciPR4_0726 (E8V5M5)
  6-carboxyhexanoyl-[ACP] + L-alanine + H(+) = (8S)-8-amino-7-oxononanoate + holo-[ACP] + CO2 [RHEA:42288]

Pathway: biotin biosynthesis (cofactor biosynthesis) in Terriglobus saanensis SP1PR4.
